A KEGG organism pathway
Organism: Paenalkalicoccus suaedae (Prokaryotes > Bacteria > Bacilli > Paenalkalicoccus)
Genes are placed on KEGG's reference pathway by orthology. The organism may not use every step.

[Reactions]
  15-cis-Phytoene => all-trans-Phytofluene. 15-cis-Phytoene + Acceptor <=> all-trans-Phytofluene + Reduced acceptor (R09692, EC 1.3.99.28, 1.3.99.29, 1.3.99.31). Catalysed by phytoene desaturase: crtI (FLK61_30275), crtI (FLK61_30280), crtI (FLK61_30290).
  all-trans-Phytofluene => all-trans-zeta-Carotene. all-trans-Phytofluene + Acceptor <=> all-trans-zeta-Carotene + Reduced acceptor (R04787, EC 1.3.99.28, 1.3.99.29, 1.3.99.31). Catalysed by phytoene desaturase: crtI.
  all-trans-zeta-Carotene => all-trans-Neurosporene. all-trans-zeta-Carotene + Reduced acceptor + Oxygen <=> all-trans-Neurosporene + 2 H2O + Acceptor (R04798, EC 1.3.99.26, 1.3.99.28, 1.3.99.31). Catalysed by phytoene desaturase: crtI.
  all-trans-Neurosporene => Lycopene. all-trans-Neurosporene + Reduced acceptor + Oxygen <=> Lycopene + Acceptor + 2 H2O (R04800, EC 1.3.99.26, 1.3.99.31). Catalysed by phytoene desaturase: crtI.
  trans,trans-Farnesyl diphosphate => Presqualene diphosphate. 2 trans,trans-Farnesyl diphosphate <=> Diphosphate + Presqualene diphosphate (R00702, EC 2.5.1.96). Catalysed by 4,4'-diapophytoene synthase: FLK61_30285.
  Presqualene diphosphate => 4,4'-Diapophytoene. Presqualene diphosphate <=> 4,4'-Diapophytoene + Diphosphate (R09793, EC 2.5.1.96). Catalysed by 4,4'-diapophytoene synthase: FLK61_30285.
  4,4'-Diaponeurosporen-4-al => 4,4'-Diaponeurosporenic acid. 4,4'-Diaponeurosporen-4-al + Reduced acceptor + Oxygen <=> 4,4'-Diaponeurosporenic acid + Acceptor + H2O (R09728, EC 1.2.99.-). Catalysed by diapolycopene oxygenase: crtI (FLK61_37095).
  4,4'-Diaponeurosporene => 4,4'-Diaponeurosporenic acid. 4,4'-Diaponeurosporene + 3 Reduced acceptor + 3 Oxygen <=> 4,4'-Diaponeurosporenic acid + 3 Acceptor + 4 H2O (R07654). Catalysed by diapolycopene oxygenase: crtI.
  4,4'-Diapolycopene => 4,4'-Diapolycopenedial. 4,4'-Diapolycopene + 4 Reduced acceptor + 4 Oxygen <=> 4,4'-Diapolycopenedial + 4 Acceptor + 6 H2O (R09671, EC 1.14.99.44). Catalysed by diapolycopene oxygenase: crtI.

This pathway is Carotenoid biosynthesis - Paenalkalicoccus suaedae.
KEGG pathway psua00906
Class: Metabolism > Metabolism of terpenoids and polyketides
